Pathway: Alanine, aspartate and glutamate metabolism - Corynebacterium auriscanis
KEGG pathway caus00250
Organism: Corynebacterium auriscanis (Prokaryotes > Bacteria > Actinomycetota > Corynebacterium)
Derived from the reference map by orthology, which does not show that the pathway is active here.
Only part of this genome's gene assignments is listed here.
Class: Metabolism > Amino acid metabolism

Reactions
* Succinate semialdehyde => Succinate. Succinate semialdehyde + NAD+ + H2O <=> Succinate + NADH + H+ (R00713, EC 1.2.1.16). Catalysed by succinate-semialdehyde dehydrogenase / glutarate-semialdehyde dehydrogenase: gabD1 (CAURIC_02735), gabD2 (CAURIC_07830), gabD3 (CAURIC_09110).
* Succinate semialdehyde => Succinate. Succinate semialdehyde + NADP+ + H2O <=> Succinate + NADPH + H+ (R00714, EC 1.2.1.16, 1.2.1.79). Catalysed by succinate-semialdehyde dehydrogenase / glutarate-semialdehyde dehydrogenase: gabD1, gabD2, gabD3.
* L-Glutamate <=> Ammonia + 2-Oxoglutarate. L-Glutamate + NADP+ + H2O <=> 2-Oxoglutarate + Ammonia + NADPH + H+ (R00248, EC 1.4.1.13, 1.4.1.4). Catalysed by glutamate dehydrogenase (NADP+): gdhA (CAURIC_06510); glutamate synthase (NADPH) large chain: gltB1 (CAURIC_00740); glutamate synthase (NADPH) small chain: gltB2 (CAURIC_00745).
* L-Glutamine + 2-Oxoglutarate => L-Glutamate. 2 L-Glutamate + NADP+ <=> L-Glutamine + 2-Oxoglutarate + NADPH + H+ (R00114, EC 1.4.1.13). Catalysed by glutamate synthase (NADPH) large chain: gltB1; glutamate synthase (NADPH) small chain: gltB2.
* L-Glutamate => L-Glutamine. ATP + L-Glutamate + Ammonia <=> ADP + Orthophosphate + L-Glutamine (R00253, EC 6.3.1.2). Catalysed by glutamine synthetase: glnA1 (CAURIC_03780), glnA2 (CAURIC_03870).
* L-Glutamine => Ammonia + L-Glutamate. L-Glutamine + H2O <=> L-Glutamate + Ammonia (R00256, EC 3.5.1.2, 6.3.5.5). Catalysed by glutaminase: glsA2 (CAURIC_04440); carbamoyl-phosphate synthase large subunit: carB (CAURIC_05585); carbamoyl-phosphate synthase small subunit: carA2 (CAURIC_05590); phosphoribosylformylglycinamidine synthase subunit PurQ / glutaminase: purQ (CAURIC_02325).
* L-Glutamine => Carbamoyl phosphate. 2 ATP + L-Glutamine + HCO3- + H2O <=> 2 ADP + Orthophosphate + L-Glutamate + Carbamoyl phosphate (R00575, EC 6.3.5.5). Catalysed by carbamoyl-phosphate synthase large subunit: carB; carbamoyl-phosphate synthase small subunit: carA2.
* L-Glutamine => D-Glucosamine 6-phosphate. L-Glutamine + D-Fructose 6-phosphate <=> L-Glutamate + D-Glucosamine 6-phosphate (R00768, EC 2.6.1.16). Catalysed by glutamine---fructose-6-phosphate transaminase (isomerizing): glmS (CAURIC_09495).
* L-Glutamine => 5-Phosphoribosylamine. 5-Phosphoribosylamine + Diphosphate + L-Glutamate <=> L-Glutamine + 5-Phospho-alpha-D-ribose 1-diphosphate + H2O (R01072, EC 2.4.2.14). Catalysed by amidophosphoribosyltransferase: purF (CAURIC_02345).
* (S)-1-Pyrroline-5-carboxylate <=> L-Glutamate. (S)-1-Pyrroline-5-carboxylate + NAD+ + 2 H2O <=> L-Glutamate + NADH + H+ (R00707, EC 1.2.1.88). Catalysed by RHH-type transcriptional regulator, proline utilization regulon repressor / proline dehydrogenase / delta 1-pyrroline-5-carboxylate dehydrogenase: putA (CAURIC_02765).
* (S)-1-Pyrroline-5-carboxylate <=> L-Glutamate. (S)-1-Pyrroline-5-carboxylate + NADP+ + 2 H2O <=> L-Glutamate + NADPH + H+ (R00708, EC 1.2.1.88). Catalysed by RHH-type transcriptional regulator, proline utilization regulon repressor / proline dehydrogenase / delta 1-pyrroline-5-carboxylate dehydrogenase: putA.
* L-Alanine <=> Pyruvate. L-Alanine + 2-Oxoglutarate <=> Pyruvate + L-Glutamate (R00258, EC 2.6.1.2). Catalysed by alanine-synthesizing transaminase: alaA (CAURIC_01315).
* L-Asparagine => L-Aspartate. L-Asparagine + H2O <=> L-Aspartate + Ammonia (R00485, EC 3.5.1.1). Catalysed by L-asparaginase: ansA (CAURIC_04215).
* L-Aspartate => Fumarate. L-Aspartate <=> Fumarate + Ammonia (R00490, EC 4.3.1.1). Catalysed by aspartate ammonia-lyase: aspA (CAURIC_05220).
* L-Aspartate <=> L-Asparagine. ATP + L-Aspartate + L-Glutamine + H2O <=> AMP + Diphosphate + L-Asparagine + L-Glutamate (R00578, EC 6.3.5.4). Catalysed by asparagine synthase (glutamine-hydrolysing): asnB (CAURIC_03965).
* L-Aspartate => N6-(1,2-Dicarboxyethyl)-AMP. GTP + IMP + L-Aspartate <=> GDP + Orthophosphate + N6-(1,2-Dicarboxyethyl)-AMP (R01135, EC 6.3.4.4). Catalysed by adenylosuccinate synthase: purA (CAURIC_01570).
* N6-(1,2-Dicarboxyethyl)-AMP => Fumarate. N6-(1,2-Dicarboxyethyl)-AMP <=> Fumarate + AMP (R01083, EC 4.3.2.2). Catalysed by adenylosuccinate lyase: purB (CAURIC_02280).
* L-Aspartate => N-Carbamoyl-L-aspartate. Carbamoyl phosphate + L-Aspartate <=> Orthophosphate + N-Carbamoyl-L-aspartate (R01397, EC 2.1.3.2). Catalysed by aspartate carbamoyltransferase catalytic subunit: pyrB (CAURIC_05600).
* L-Aspartate => N-(L-Arginino)succinate. ATP + L-Citrulline + L-Aspartate <=> AMP + Diphosphate + N-(L-Arginino)succinate (R01954, EC 6.3.4.5). Catalysed by argininosuccinate synthase: argG (CAURIC_04760).
* N-(L-Arginino)succinate => Fumarate. N-(L-Arginino)succinate <=> Fumarate + L-Arginine (R01086, EC 4.3.2.1). Catalysed by argininosuccinate lyase: argH (CAURIC_04765).
